Organism: Metallosphaera cuprina Ar-4. Proteins placed by automatic annotation (unreviewed entries).

Sub-pathway: S-methyl-5-thio-alpha-D-ribose 1-phosphate from S-methyl-5'-thioadenosine (phosphorylase route)
Step 1 of 1: S-methyl-5'-thioadenosine phosphorylase (EC 2.4.2.28). Genes: mtnP (Mcup_1407, F4FYL2)
  S-methyl-5'-thioadenosine + phosphate = 5-(methylsulfanyl)-alpha-D-ribose 1-phosphate + adenine [RHEA:11852]

Pathway: L-methionine biosynthesis via salvage pathway (amino-acid biosynthesis) in Metallosphaera cuprina Ar-4.
